L-lysine biosynthesis via AAA pathway in Roseobacter ponti

Class: Amino-acid biosynthesis. Proteins placed by automatic annotation (unreviewed entries).

Sub-pathway: L-lysine from L-alpha-aminoadipate (fungal route)
Step 3 of 3: saccharopine dehydrogenase (NAD(+), L-lysine-forming) (EC 1.5.1.7). Genes: G3256_01760 (A0A858SQ36)
  L-saccharopine + NAD(+) + H2O = L-lysine + 2-oxoglutarate + NADH + H(+) [RHEA:12440]
